DNA replication in Enterococcus canis

Class: Genetic information processing. Proteins placed by automatic annotation (unreviewed entries).

Member: ribonucleoside-diphosphate reductase (EC 1.17.4.1). Genes: RU97_GL001556 (A0A1L8RGQ9), RU97_GL001555 (A0A1L8RGS1)
  a 2'-deoxyribonucleoside 5'-diphosphate + [thioredoxin]-disulfide + H2O = a ribonucleoside 5'-diphosphate + [thioredoxin]-dithiol [RHEA:23252]
